# One carbon pool by folate - Streptomyces buecherae
KEGG pathway sby00670
Organism: Streptomyces buecherae (Prokaryotes > Bacteria > Actinomycetota > Streptomyces)
Genes are placed on KEGG's reference pathway by orthology. The organism may not use every step.
Class: Metabolism > Metabolism of cofactors and vitamins

C1-unit interconversion, prokaryotes (module M00140, partly present)
Step 1: Tetrahydrofolate <=> 5,10-Methylenetetrahydrofolate. 5,10-Methylenetetrahydrofolate + Glycine + H2O <=> Tetrahydrofolate + L-Serine (R00945, EC 2.1.2.1). Catalysed by glycine hydroxymethyltransferase: H7H31_08550, H7H31_09210.
Step 2: 5,10-Methylenetetrahydrofolate <=> 5,10-Methenyltetrahydrofolate. 5,10-Methylenetetrahydrofolate + NADP+ <=> 5,10-Methenyltetrahydrofolate + NADPH (R01220, EC 1.5.1.5). Catalysed by methylenetetrahydrofolate dehydrogenase (NADP+) / methenyltetrahydrofolate cyclohydrolase: H7H31_21030.
Step 3: 5,10-Methenyltetrahydrofolate <=> 10-Formyltetrahydrofolate. 5,10-Methenyltetrahydrofolate + H2O <=> 10-Formyltetrahydrofolate + H+ (R01655, EC 3.5.4.9). Catalysed by methylenetetrahydrofolate dehydrogenase (NADP+) / methenyltetrahydrofolate cyclohydrolase: H7H31_21030.
Step 4: 10-Formyltetrahydrofolate <=> Tetrahydrofolate. Reaction R00943. No gene is listed for this step.

Further reactions
* 5-Methyltetrahydrofolate <=> Tetrahydrofolate. 5-Methyltetrahydrofolate + L-Homocysteine <=> Tetrahydrofolate + L-Methionine (R00946, EC 2.1.1.13). Catalysed by 5-methyltetrahydrofolate--homocysteine methyltransferase: metH (H7H31_04935).
* Tetrahydrofolate <=> 5,10-Methylenetetrahydrofolate. [Protein]-S8-aminomethyldihydrolipoyllysine + Tetrahydrofolate <=> Dihydrolipoylprotein + 5,10-Methylenetetrahydrofolate + Ammonia (R04125, EC 2.1.2.10). Catalysed by glycine cleavage system T protein (aminomethyltransferase): gcvT (H7H31_08540).
* 5,10-Methylenetetrahydrofolate <=> Tetrahydrofolate. 5,10-Methylenetetrahydrofolate + dUMP + NADPH + H+ <=> Tetrahydrofolate + dTMP + NADP+ (R06613, EC 2.1.1.148). Catalysed by thymidylate synthase (FAD): thyX (H7H31_01130), H7H31_07530.
* 5,10-Methylenetetrahydrofolate => 5-Methyltetrahydrofolate. 5-Methyltetrahydrofolate + NAD+ <=> 5,10-Methylenetetrahydrofolate + NADH + H+ (R07168, EC 1.5.1.54). Catalysed by methylenetetrahydrofolate reductase (NADH): metF (H7H31_26975).
* 5,10-Methenyltetrahydrofolate => Folinic acid. Folinic acid <=> 5,10-Methenyltetrahydrofolate + H2O (R02300, EC 2.1.2.10). Catalysed by glycine cleavage system T protein (aminomethyltransferase): gcvT.
* Folinic acid => 5,10-Methenyltetrahydrofolate. ATP + Folinic acid + H+ <=> ADP + Orthophosphate + 5,10-Methenyltetrahydrofolate (R02301, EC 6.3.3.2). Catalysed by 5-formyltetrahydrofolate cyclo-ligase: H7H31_12340.
* 5,10-Methenyltetrahydrofolate => Tetrahydrofolate. 5'-Phosphoribosylglycinamide + 5,10-Methenyltetrahydrofolate + H2O <=> 5'-Phosphoribosyl-N-formylglycinamide + Tetrahydrofolate (R04326, EC 2.1.2.2). Catalysed by phosphoribosylglycinamide formyltransferase 1: H7H31_21020.
* 10-Formyltetrahydrofolate => Tetrahydrofolate. 10-Formyltetrahydrofolate + H2O <=> Formate + Tetrahydrofolate (R00944, EC 3.5.1.10). Catalysed by formyltetrahydrofolate deformylase: purU (H7H31_20790).
* 10-Formyltetrahydrofolate => Tetrahydrofolate. L-Methionyl-tRNA + 10-Formyltetrahydrofolate <=> Tetrahydrofolate + N-Formylmethionyl-tRNA (R03940, EC 2.1.2.9). Catalysed by methionyl-tRNA formyltransferase: H7H31_02505, H7H31_03890.
* 10-Formyltetrahydrofolate <=> Tetrahydrofolate. 10-Formyltetrahydrofolate + 5'-Phosphoribosylglycinamide <=> Tetrahydrofolate + 5'-Phosphoribosyl-N-formylglycinamide (R04325, EC 2.1.2.2). Catalysed by phosphoribosylglycinamide formyltransferase 1: H7H31_21020.
* 10-Formyltetrahydrofolate <=> Tetrahydrofolate. 10-Formyltetrahydrofolate + 1-(5'-Phosphoribosyl)-5-amino-4-imidazolecarboxamide <=> Tetrahydrofolate + 1-(5'-Phosphoribosyl)-5-formamido-4-imidazolecarboxamide (R04560, EC 2.1.2.3). Catalysed by phosphoribosylaminoimidazolecarboxamide formyltransferase / IMP cyclohydrolase: purH (H7H31_21025).

Modules complete in this genome
* Methionine degradation (M00035)
* Cysteine biosynthesis, homocysteine + serine => cysteine (M00338)
* Glycine cleavage system (M00621)
